Solute transport > primary active transport > ABC superfamily > ABC1 family > subfamily ABCD transporter
Brachypodium distachyon, MapMan bin assignment (PLAZA 5.0)

Identifier: 24.1.3.1.3
Parent bin: Solute transport > primary active transport > ABC superfamily > ABC1 family

Genes assigned to this bin (3):
- LOC100839801 (ABC transporter D family member 2, chloroplastic)
- LOC100823561 (ABC transporter D family member 1)
- LOC100828676 (ABC transporter D family member 1)
